Viral life cycle - HIV-1 - Streptococcus pasteurianus
KEGG pathway stb03250
Organism: Streptococcus pasteurianus (Prokaryotes > Bacteria > Bacilli > Streptococcus)
Genes are placed on KEGG's reference pathway by orthology. The organism may not use every step.
Class: Genetic Information Processing > Information processing in viruses

[Genes]
  PPIA (SGPB_1517): peptidyl-prolyl cis-trans isomerase A [K03767; EC 5.2.1.8]
